RNA biosynthesis > transcriptional regulation > WRKY transcription factor activity
Zea mays, MapMan bin assignment (MapMan store resource 537)

Identifier: 15.5.22
Parent bin: RNA biosynthesis > transcriptional regulation
Child terms with annotated genes: RNA biosynthesis > transcriptional regulation > WRKY transcription factor activity > transcription factor (WRKY) (126); RNA biosynthesis > transcriptional regulation > WRKY transcription factor activity > regulatory protein  (VQ) of WRKY activity (11)

RNA biosynthesis > transcriptional regulation > WRKY transcription factor activity > transcription factor (WRKY) (126):
- LOC100147737 (uncharacterized LOC100147737)
- LOC100191170 (uncharacterized LOC100191170)
- LOC100191206 (uncharacterized LOC100191206)
- LOC100191630 (uncharacterized LOC100191630)
- LOC100191937 (uncharacterized LOC100191937)
- LOC100192069 (uncharacterized LOC100192069)
- LOC100192722 (uncharacterized LOC100192722)
- LOC100192894 (uncharacterized LOC100192894)
- LOC100193434 (putative WRKY transcription factor 30)
- LOC100193498 (putative WRKY transcription factor 50)
- LOC100194255 (uncharacterized LOC100194255)
- LOC100194371 (uncharacterized LOC100194371)
- LOC100216719 (uncharacterized LOC100216719)
- LOC100273049 (uncharacterized LOC100273049)
- LOC100274230 (uncharacterized LOC100274230)
- LOC100275623 (uncharacterized LOC100275623)
- LOC100277272 (uncharacterized LOC100277272)
- LOC100277808 (uncharacterized LOC100277808)
- LOC100279301 (uncharacterized LOC100279301)
- LOC100279449 (uncharacterized LOC100279449)
- LOC100279570 (uncharacterized LOC100279570)
- LOC100279793 (uncharacterized LOC100279793)
- LOC100280248 (uncharacterized LOC100280248)
- LOC100280700 (uncharacterized LOC100280700)
- LOC100280812 (WRKY55 - superfamily of TFs having WRKY and zinc finger domains)
- LOC100280987 (uncharacterized LOC100280987)
- LOC100281160 (uncharacterized LOC100281160)
- LOC100281232 (uncharacterized LOC100281232)
- LOC100281244 (uncharacterized LOC100281244)
- LOC100281342 (uncharacterized LOC100281342)
- LOC100281370 (WRKY DNA binding domain containing protein)
- LOC100281426 (WRKY22 - superfamily of TFs having WRKY and zinc finger domains)
- LOC100281430 (uncharacterized LOC100281430)
- LOC100281507 (uncharacterized LOC100281507)
- LOC100281558 (uncharacterized LOC100281558)
- LOC100281947 (uncharacterized LOC100281947)
- LOC100282240 (WRKY23 - superfamily of TFs having WRKY and zinc finger domains)
- LOC100283460 (uncharacterized LOC100283460)
- LOC100284462 (uncharacterized LOC100284462)
- LOC100284463 (uncharacterized LOC100284463)
- LOC100285086 (WRKY transcription factor 4)
- LOC100285217 (WRKY74 - superfamily of TFs having WRKY and zinc finger domains)
- LOC100285361 (uncharacterized LOC100285361)
- LOC100285526 (uncharacterized LOC100285526)
- LOC100285549 (uncharacterized LOC100285549)
- LOC100285621 (WRKY39v2 - superfamily of TFs having WRKY and zinc finger domains)
- LOC100381682 (uncharacterized LOC100381682)
- LOC100382344 (uncharacterized LOC100382344)
- LOC100383070 (uncharacterized LOC100383070)
- LOC100383722 (uncharacterized LOC100383722)
- LOC100383957 (uncharacterized LOC100383957)
- LOC100384128 (putative WRKY transcription factor 34)
- LOC100384623 (uncharacterized LOC100384623)
- LOC100501507 (probable WRKY transcription factor 65)
- LOC100501518 (uncharacterized LOC100501518)
- LOC100501702 (Putative WRKY DNA-binding domain superfamily protein)
- LOC100502167 (uncharacterized LOC100502167)
- LOC100857064 (probable WRKY transcription factor 51)
- LOC103626027 (probable WRKY transcription factor 2)
- LOC103627147 (WRKY transcription factor WRKY51)
- LOC103627587 (probable WRKY transcription factor 14)
- LOC103628879 (probable WRKY transcription factor 9)
- LOC103629700 (WRKY transcription factor WRKY28)
- LOC103629904 (probable WRKY transcription factor 27)
- LOC103630183 (probable WRKY transcription factor 29)
- LOC103630630 (probable WRKY transcription factor 24)
- LOC103630663 (probable WRKY transcription factor 50)
- LOC103630738 (Putative WRKY DNA-binding domain superfamily protein)
- LOC103630747 (WRKY transcription factor 42)
- LOC103633564 (probable WRKY transcription factor 70)
- LOC103634641 (probable WRKY transcription factor 31)
- LOC103635341 (WRKY transcription factor 42)
- LOC103635353 (probable WRKY transcription factor 41)
- LOC103635399 (WRKY transcription factor WRKY28)
- LOC103635796 (probable WRKY transcription factor 62)
- LOC103635797 (probable WRKY transcription factor 38)
- LOC103636034 (probable WRKY transcription factor 72)
- LOC103636098 (WRKY transcription factor 22)
- LOC103636132 (probable WRKY transcription factor 54)
- LOC103636510 (WRKY transcription factor WRKY62)
- LOC103636541 (WRKY transcription factor WRKY24)
- LOC103636551 (WRKY transcription factor WRKY71)
- LOC103636617 (uncharacterized LOC103636617)
- LOC103636675 (probable WRKY transcription factor 75)
- LOC103637745 (probable WRKY transcription factor 35)
- LOC103638821 (WRKY transcription factor WRKY28)
- LOC103639063 (probable WRKY transcription factor 4)
- LOC103639781 (probable WRKY transcription factor 53)
- LOC103639796 (uncharacterized LOC103639796)
- LOC103641154 (probable WRKY transcription factor 3)
- LOC103641355 (probable WRKY transcription factor 47)
- LOC103641750 (probable WRKY transcription factor 34)
- LOC103642019 (probable WRKY transcription factor 35)
- LOC103645621 (uncharacterized LOC103645621)
- LOC103645995 (probable WRKY transcription factor 14)
- LOC103647153 (uncharacterized LOC103647153)
- LOC103647154 (probable WRKY transcription factor 70)
- LOC103647375 (probable WRKY transcription factor 53)
- LOC103647425 (uncharacterized LOC103647425)
- LOC103648003 (uncharacterized LOC103648003)
- LOC103649526 (WRKY transcription factor 6)
- LOC103649650 (probable WRKY transcription factor 48)
- LOC103649651 (probable WRKY transcription factor 72)
- LOC103650062 (probable WRKY transcription factor 31)
- LOC103651062 (probable WRKY transcription factor 4)
- LOC103651063 (probable WRKY transcription factor 62)
- LOC103651065 (probable WRKY transcription factor 64)
- LOC103651266 (probable WRKY transcription factor 51)
- LOC103651407 (WRKY transcription factor 72A)
- LOC103651472 (WRKY transcription factor 22)
- LOC103651698 (probable WRKY transcription factor 63)
- LOC103651699 (uncharacterized LOC103651699)
- LOC103652912 (probable WRKY transcription factor 24)
- LOC103653860 (probable WRKY transcription factor 12)
- LOC103654285 (WRKY transcription factor 23)
- LOC103654474 (probable WRKY transcription factor 2)
- LOC107457600 (Putative WRKY DNA-binding domain superfamily protein)
- LOC107546771 (putative WRKY transcription factor 50)
- LOC109942268 (WRKY DNA-binding transcription factor 70)
- LOC109942989 (zinc finger BED domain-containing protein DAYSLEEPER)
- LOC732738 (WRKY DNA-binding protein 1)
- Zm00001d012507
- Zm00001d018656
- Zm00001d023336
- Zm00001d023616
- Zm00001d036244

RNA biosynthesis > transcriptional regulation > WRKY transcription factor activity > regulatory protein  (VQ) of WRKY activity (11):
LOC100216927 LOC100272484 LOC100280124 LOC100280592 LOC100281024 LOC100281143 LOC100284623 LOC100284920 LOC103631839 LOC103640885 Zm00001d030177
